# Lipid metabolism > phytosterol metabolism > phytosterol C4-demethylation complex > 3-beta hydroxysteroid dehydrogenase component CSD

Organism: Marchantia polymorpha
Source: MapMan bin assignment (MapMan store resource 538)

Genes assigned to this bin (1):
- mapoly0001s0030

Identifier: 5.5.2.3
Parent bin: Lipid metabolism > phytosterol metabolism > phytosterol C4-demethylation complex
